adenine and adenosine salvage II

Organism: Zea mays M162W
Source: MaizeGDB_E2P2_M162W E2P2 pathway table (computationally predicted pathway/genome database)

Identifier: PWY-6605
Synonyms: adenosine nucleosides salvage II
Pathway class: Adenine and Adenosine Salvage
Linked pathways: adenosine -> adenosine nucleotides degradation II
Evidence in the reference record: experimental

Summary (from the reference record of this pathway):
Adenosine nucleotides can be synthesized de novo. In that route AMP (AMP) is synthesized via inosine-5'-phosphate (IMP) and adenylo-succinate, which is converted to AMP by the action of adenylosuccinate lyase (see adenosine nucleotides de novo biosynthesis). Note that the free base adenine or the ribonucleoside adenosine are not produced via the de novo pathway. Many organisms can also recycle adenosine nucleotides by a combination of degradation and salvage pathways. The degradation pathways are responsible for the conversion of the nucleotides to the nucleoside (adenosine) and free base form (adenine), and further degradation to compounds that can be catabolized to basic building blocks (for example, see adenosine nucleotides degradation II). The pathway described here is found in both prokaryotic and eukaryotic organisms. In it the purine nucleoside is first hydrolyzed to ribose and an adenine base by nucleoside hydrolases. The bases are then converted to the mononucleotide form AMP by adenine-guanine phosphoribosyltransferase, which utilizes 5-phospho-α-D-ribose 1-diphosphate. The pathway has been described in both prokaryotes [PMID 4328693, 11027694] and green plants [PMID 861230, 12010467]. Other routes from adenosine to AMP are described in adenine and adenosine salvage I and adenine and adenosine salvage VI.

Steps:
1. H2O + adenosine => D-ribofuranose + adenine (EC 3.2.2.7; ADENOSINE-NUCLEOSIDASE-RXN)
   enzyme: adenosine nucleosidase, encoded by Zm00033ab370700
2. adenine + 5-phospho-α-D-ribose 1-diphosphate => AMP + diphosphate (EC 2.4.2.7; ADENPRIBOSYLTRAN-RXN)
   enzyme: adenine phosphoribosyltransferase, encoded by Zm00033ab032190, Zm00033ab081880, Zm00033ab142250, Zm00033ab196080, Zm00033ab261460, Zm00033ab327760

Genes (7): Zm00033ab370700, Zm00033ab032190, Zm00033ab081880, Zm00033ab142250, Zm00033ab196080, Zm00033ab261460, Zm00033ab327760
